RHO GTPases activate IQGAPs

Organism: Dictyostelium discoideum
Source: Reactome R-DDI-5626467

Inferred computationally, by protein orthology, from the curated human pathway; names of forms and residue numbers follow that pathway's proteins.

Part of: RHO GTPase Effectors

Evidence (PubMed): 9368021, 9199170, 17244649, 8798539, 21730051, 22182509, 8756646, 11948177

Steps in order:

Step 1. GTP-bound RAC1 and CDC42 bind IQGAPs
Inputs: RAC1:GTP [plasma membrane] + IQGAP [cytosol]
Outputs: RAC1,CDC42:GTP:IQGAPs [plasma membrane]
Where:
  RAC1:GTP = complex of GTP, RAC1 (rac1A)
  IQGAP = any of IQGAP1 dimer, IQGAP2 dimer, IQGAP3 dimer
  IQGAP1 dimer = complex of 2 Homologues of IQGAP1
  Homologues of IQGAP1 = any of gapA(2-1657), IQGAP1 (DDB_G0289033), rgaA(2-1657)
  IQGAP2 dimer = complex of 2 rgaA(2-1575)
  IQGAP3 dimer = complex of 2 Homologues of IQGAP3
  Homologues of IQGAP3 = any of gapA(1-1631), IQGAP3 (DDB_G0289033), rgaA(1-1631)
  RAC1,CDC42:GTP:IQGAPs = complex of RAC1:GTP, IQGAP
Evidence (PubMed): 9199170, 17244649, 8798539, 21730051, 11948177
Follows, from another pathway: Activation of RAC1 by the PXN:CRK complex (in PTK6 Regulates RHO GTPases, RAS GTPase and MAP kinases)
Next: step 3, step 2

Step 2. IQGAP1 binds CLIP1 and microtubules
Inputs: tbcb [cytosol] + Microtubule [cytosol] + RAC1,CDC42:GTP:IQGAP1 [plasma membrane]
Outputs: RAC1,CDC42:GTP:IQGAP1:CLIP1:microtubule [plasma membrane]
Where:
  Microtubule = complex of 13 Microtubule protofilament
  RAC1,CDC42:GTP:IQGAP1 = complex of RAC1:GTP, IQGAP1 dimer
  RAC1,CDC42:GTP:IQGAP1:CLIP1:microtubule = complex of tbcb, Microtubule, RAC1,CDC42:GTP:IQGAP1
Evidence (PubMed): 18237546, 12110184

Step 3. IQGAPs bind F-actin, which is inhibited by calmodulin
Inputs: F-actin [cytosol] + RAC1,CDC42:GTP:IQGAPs [plasma membrane]
Outputs: RAC1,CDC42:GTP:IQGAP:F-actin [plasma membrane]
Where:
  RAC1,CDC42:GTP:IQGAP:F-actin = complex of F-actin, RAC1,CDC42:GTP:IQGAPs
Evidence (PubMed): 9199170, 9368021, 17244649, 21730051, 8756646

Genes (5): DDB_G0289033, gapA, rac1A, rgaA, tbcb